ZNF619: predicted functional interactions
Reactome functional interaction network. Organism: Homo sapiens.

ZNF619 has a predicted functional interaction (classifier score) with SP5 (0.89), VEZF1 (0.89), YY2 (0.89), ZBTB11 (0.89), ZBTB3 (0.89), ZBTB40 (0.89), ZBTB42 (0.89), ZBTB47 (0.89), ZFP3 (0.89), ZFP90 (0.89), ZKSCAN8 (0.89), ZNF10 (0.89), ZNF100 (0.89), ZNF101 (0.89), ZNF114 (0.89), ZNF132 (0.89), ZNF14 (0.88), ZNF142 (0.89), ZNF174 (0.90), ZNF195 (0.89), ZNF197 (0.89), ZNF213 (0.89), ZNF251 (0.89), ZNF253 (0.88), ZNF254 (0.89), ZNF257 (0.89), ZNF273 (0.89), ZNF275 (0.89), ZNF28 (0.89), ZNF287 (0.89), ZNF32 (0.89), ZNF322 (0.88), ZNF331 (0.89), ZNF337 (0.89), ZNF33B (0.89), ZNF341 (0.89), ZNF345 (0.89), ZNF358 (0.89), ZNF37A (0.89), ZNF383 (0.88), ZNF396 (0.89), ZNF408 (0.89), ZNF426 (0.88), ZNF429 (0.89), ZNF430 (0.91), ZNF433 (0.89), ZNF44 (0.89), ZNF441 (0.89), ZNF442 (0.89), ZNF443 (0.88), ZNF445 (0.90), ZNF449 (0.88), ZNF460 (0.89), ZNF479 (0.89), ZNF486 (0.88), ZNF491 (0.89), ZNF492 (0.89), ZNF500 (0.89), ZNF501 (0.91), ZNF502 (0.89), ZNF506 (0.89), ZNF517 (0.89), ZNF519 (0.89), ZNF556 (0.89), ZNF558 (0.89), ZNF561 (0.89), ZNF562 (0.89), ZNF563 (0.88), ZNF57 (0.89), ZNF575 (0.89), ZNF596 (0.89), ZNF597 (0.89), ZNF611 (0.89), ZNF620 (0.89), ZNF621 (0.92), ZNF623 (0.90), ZNF625 (0.89), ZNF626 (0.88), ZNF627 (0.88), ZNF628 (0.89), ZNF652 (0.89), ZNF658 (0.89), ZNF660 (0.89), ZNF664 (0.89), ZNF669 (0.89), ZNF676 (0.89), ZNF679 (0.89), ZNF680 (0.88), ZNF681 (0.88), ZNF682 (0.89), ZNF692 (0.91), ZNF696 (0.89), ZNF697 (0.89), ZNF700 (0.88), ZNF707 (0.89), ZNF709 (0.88), ZNF713 (0.89), ZNF714 (0.89), ZNF716 (0.89), ZNF718 (0.89), ZNF730 (0.89), ZNF732 (0.89), ZNF736 (0.89), ZNF737 (0.88), ZNF776 (0.89), ZNF780B (0.89), ZNF79 (0.89), ZNF791 (0.89), ZNF799 (0.89), ZNF823 (0.88), ZNF829 (0.89), ZNF844 (0.88), ZNF878 (0.89), ZNF883 (0.89), ZNF98 (0.89), ZSCAN23 (0.89), ZSCAN25 (0.89), ZSCAN30 (0.88), ZSCAN31 (0.89), ZSCAN4 (0.89).